One subsystem of Gut microbiome atlas model msp_0035, a genome-scale metabolic model of Bacteroides dorei (metagenomic species pangenome msp_0035): 4 reactions.
The model file names no subsystems; reactions are grouped by the subsystem or pathway that their identifiers have in BiGG, VMH, KEGG or MetaCyc, so a group may be only a fragment of its pathway.

1. L-Glutamate racemase, EC 5.1.1.3
   L-Glutamate <=> D-Glutamate  (cytosol)

2. UDP-N-acetylmuramoyl-L-alanine:D-glutamate ligase(ADP-forming), EC 6.3.2.9
   ATP + D-Glutamate + UDP-N-acetylmuramoyl-L-alanine => ADP + Phosphate + H+ + UDP-N-acetylmuramoyl-L-alanyl-D-glutamate  (cytosol)

3. D-Glutamine amidohydrolase, EC 3.5.1.2, 3.5.1.35, 3.5.1.38
   H2O + D-Glutamine => NH3 + D-Glutamate  (cytosol)

4. UDP-N-acetylmuramate:L-alanine ligase (ADP-forming), EC 6.3.2.8
   ATP + L-Alanine + UDP-MurNAc => ADP + Phosphate + H+ + UDP-N-acetylmuramoyl-L-alanine  (cytosol)

Subsystem: D-Glutamine and D-glutamate metabolism